L-kynurenine degradation in Rhizocola hellebori

Class: Amino-acid degradation. Proteins placed by automatic annotation (unreviewed entries).

Sub-pathway: L-alanine and anthranilate from L-kynurenine
Step 1 of 1: kynureninase (EC 3.7.1.3). Genes: kynU (Rhe02_73560, A0A8J3QGM0)
  L-kynurenine + H2O = anthranilate + L-alanine + H(+) [RHEA:16813]
  3-hydroxy-L-kynurenine + H2O = 3-hydroxyanthranilate + L-alanine + H(+) [RHEA:25143]
